# Amino acid metabolism > degradation > threonine > threonine aldolase

Organism: Daucus carota
Source: MapMan bin assignment (PLAZA 5.0)

Genes assigned to this bin (1):
- DCAR_001202

Identifier: 4.2.5.1
Parent bin: Amino acid metabolism > degradation > threonine
